Organism: Physcomitrium patens
Source: MapMan bin assignment (MapMan store resource 542)

Genes assigned to this bin (1):
- pp3c24_19320v3.1

MapMan bin: Nucleotide metabolism > pyrimidines > catabolism > dihydopyrimidine aminohydrolase (PYD2)
Identifier: 6.2.4.4
Parent bin: Nucleotide metabolism > pyrimidines > catabolism
